A KEGG organism pathway
Organism: Flavobacterium cerinum (Prokaryotes > Bacteria > Bacteroidota > Flavobacterium)
The steps and any description are KEGG's general ones. This genome's genes are matched to them by orthology.

Reaction sequence 1 (genes listed for only part of it)
Step 1: UDP-N-acetyl-alpha-D-glucosamine => UDP-3-O-(3-hydroxytetradecanoyl)-N-acetylglucosamine. (3R)-3-Hydroxytetradecanoyl-[acyl-carrier protein] + UDP-N-acetyl-alpha-D-glucosamine <=> Acyl-carrier protein + UDP-3-O-(3-hydroxytetradecanoyl)-N-acetylglucosamine (R04567, EC 2.3.1.129). Catalysed by UDP-N-acetylglucosamine acyltransferase: lpxA (NOX80_13485).
Step 2: UDP-3-O-(3-hydroxytetradecanoyl)-N-acetylglucosamine => UDP-3-O-(3-hydroxytetradecanoyl)-D-glucosamine. UDP-3-O-(3-hydroxytetradecanoyl)-N-acetylglucosamine + H2O <=> UDP-3-O-(3-hydroxytetradecanoyl)-D-glucosamine + Acetate (R04587, EC 3.5.1.108). Catalysed by UDP-3-O-[3-hydroxymyristoyl] N-acetylglucosamine deacetylase / 3-hydroxyacyl-[acyl-carrier-protein] dehydratase: NOX80_13490.
Step 3: UDP-3-O-(3-hydroxytetradecanoyl)-D-glucosamine => UDP-2,3-bis(3-hydroxytetradecanoyl)glucosamine. UDP-3-O-(3-hydroxytetradecanoyl)-D-glucosamine + (3R)-3-Hydroxytetradecanoyl-[acyl-carrier protein] <=> UDP-2,3-bis(3-hydroxytetradecanoyl)glucosamine + Acyl-carrier protein (R04550, EC 2.3.1.191). Catalysed by UDP-3-O-[3-hydroxymyristoyl] glucosamine N-acyltransferase: NOX80_13475, lpxD (NOX80_13495).
Step 4: UDP-2,3-bis(3-hydroxytetradecanoyl)glucosamine => Lipid X. UDP-2,3-bis(3-hydroxytetradecanoyl)glucosamine + H2O <=> UMP + Lipid X (R04549, EC 3.6.1.54). Catalysed by UDP-2,3-diacylglucosamine hydrolase: NOX80_05090.
Step 5: UDP-2,3-bis(3-hydroxytetradecanoyl)glucosamine + Lipid X => Lipid A disaccharide. UDP-2,3-bis(3-hydroxytetradecanoyl)glucosamine + Lipid X <=> UDP + Lipid A disaccharide (R04606, EC 2.4.1.182). Catalysed by lipid-A-disaccharide synthase: lpxB (NOX80_01195).
Step 6: Lipid A disaccharide => 2,3,2'3'-Tetrakis(3-hydroxytetradecanoyl)-D-glucosaminyl-1,6-beta-D-glucosamine 1,4'-bisphosphate. ATP + Lipid A disaccharide <=> ADP + 2,3,2'3'-Tetrakis(3-hydroxytetradecanoyl)-D-glucosaminyl-1,6-beta-D-glucosamine 1,4'-bisphosphate (R04657, EC 2.7.1.130). Catalysed by tetraacyldisaccharide 4'-kinase: lpxK (NOX80_07945).
Step 7: 2,3,2'3'-Tetrakis(3-hydroxytetradecanoyl)-D-glucosaminyl-1,6-beta-D-glucosamine 1,4'-bisphosphate => 3-Deoxy-D-manno-octulosonyl-lipid IV(A). 2,3,2'3'-Tetrakis(3-hydroxytetradecanoyl)-D-glucosaminyl-1,6-beta-D-glucosamine 1,4'-bisphosphate + CMP-3-deoxy-D-manno-octulosonate <=> 3-Deoxy-D-manno-octulosonyl-lipid IV(A) + CMP (R04658, EC 2.4.99.12). Catalysed by 3-deoxy-D-manno-octulosonic-acid transferase: NOX80_06185.
Step 8: 3-Deoxy-D-manno-octulosonyl-lipid IV(A) => KDO2-lipid IVA. 3-Deoxy-D-manno-octulosonyl-lipid IV(A) + CMP-3-deoxy-D-manno-octulosonate <=> KDO2-lipid IVA + CMP (R05074, EC 2.4.99.13). Catalysed by 3-deoxy-D-manno-octulosonic-acid transferase: NOX80_06185.
Step 9: KDO2-lipid IVA => Lauroyl-KDO2-lipid IV(A). Dodecanoyl-[acyl-carrier protein] + KDO2-lipid IVA <=> Lauroyl-KDO2-lipid IV(A) + Acyl-carrier protein (R05146, EC 2.3.1.241). Catalysed by Kdo2-lipid IVA lauroyltransferase/acyltransferase: NOX80_11605.
Step 10: Lauroyl-KDO2-lipid IV(A) => KDO2-lipid A. Reaction R05075. No gene is listed for this step.

Further reactions
* Octadecanoyl-[acyl-carrier protein] + H. pylori KDO2-lipid IVA <=> Stearoyl-KDO2-lipid IVA + Acyl-carrier protein (R12193, EC 2.3.1.-). Catalysed by Kdo2-lipid IVA lauroyltransferase/acyltransferase: NOX80_11605.
* 3-Deoxy-D-manno-octulosonyl-lipid IV(A) + CMP-3-deoxy-D-manno-octulosonate <=> Di[3-deoxy-D-manno-octulosonyl]-lipid IV(A) + CMP (R06285, EC 2.4.99.13). Catalysed by 3-deoxy-D-manno-octulosonic-acid transferase: NOX80_06185.

This pathway is Lipopolysaccharide biosynthesis - Flavobacterium cerinum.
KEGG pathway fcu00540
Class: Metabolism > Glycan biosynthesis and metabolism
